Thiamine diphosphate biosynthesis in Gimesia fumaroli

Class: Cofactor biosynthesis. Proteins placed by automatic annotation (unreviewed entries).

Sub-pathway: thiamine phosphate from 4-amino-2-methyl-5-diphosphomethylpyrimidine and 4-methyl-5-(2-phosphoethyl)-thiazole
Step 1 of 1: thiamine phosphate synthase (EC 2.5.1.3). Genes: thiE (Enr17x_58770, A0A518IL27)
  2-(2-carboxy-4-methylthiazol-5-yl)ethyl phosphate + 4-amino-2-methyl-5-(diphosphooxymethyl)pyrimidine + 2 H(+) = thiamine phosphate + CO2 + diphosphate [RHEA:47848]
  4-methyl-5-(2-phosphooxyethyl)-thiazole + 4-amino-2-methyl-5-(diphosphooxymethyl)pyrimidine + H(+) = thiamine phosphate + diphosphate [RHEA:22328]
  2-[(2R,5Z)-2-carboxy-4-methylthiazol-5(2H)-ylidene]ethyl phosphate + 4-amino-2-methyl-5-(diphosphooxymethyl)pyrimidine + 2 H(+) = thiamine phosphate + CO2 + diphosphate [RHEA:47844]

Sub-pathway: thiamine diphosphate from thiamine phosphate
Step 1 of 1: thiamine-phosphate kinase (EC 2.7.4.16). Genes: thiL (Enr17x_28040, A0A518ICD5)
  thiamine phosphate + ATP = thiamine diphosphate + ADP [RHEA:15913]

Not placed at a step:
Member: phosphomethylpyrimidine synthase (EC 4.1.99.17). Genes: thiC (Enr17x_02780, A0A518I5B8)
  5-amino-1-(5-phospho-beta-D-ribosyl)imidazole + S-adenosyl-L-methionine = 4-amino-2-methyl-5-(phosphooxymethyl)pyrimidine + CO + 5'-deoxyadenosine + formate + L-methionine + 3 H(+) [RHEA:24840]
Member: thiazole synthase (EC 2.8.1.10). Genes: thiG (Enr17x_01410, A0A518I4U9)
  [ThiS sulfur-carrier protein]-C-terminal-Gly-aminoethanethioate + 2-iminoacetate + 1-deoxy-D-xylulose 5-phosphate = [ThiS sulfur-carrier protein]-C-terminal Gly-Gly + 2-[(2R,5Z)-2-carboxy-4-methylthiazol-5(2H)-ylidene]ethyl phosphate + 2 H2O + H(+) [RHEA:26297]
Other members. Genes: hcnC (Enr17x_22800, A0A518IB06)
